Glycine biosynthesis in Liquorilactobacillus sucicola DSM 21376 = JCM 15457

Class: Amino-acid biosynthesis. Proteins placed by automatic annotation (unreviewed entries).

Sub-pathway: glycine from L-serine
Step 1 of 1: glycine hydroxymethyltransferase (EC 2.1.2.1). Genes: glyA (FD15_GL001424, A0A0R2E1I2)
  (6R)-5,10-methylene-5,6,7,8-tetrahydrofolate + glycine + H2O = (6S)-5,6,7,8-tetrahydrofolate + L-serine [RHEA:15481]
